L-valine biosynthesis in Actinomadura citrea

Class: Amino-acid biosynthesis. Proteins placed by automatic annotation (unreviewed entries).

Sub-pathway: L-valine from pyruvate
Step 1 of 4: acetolactate synthase (EC 2.2.1.6). Genes: BJ999_002283 (A0A7Y9G8Q4), BJ999_002282 (A0A7Y9G8V0)
  2 pyruvate + H(+) = (2S)-2-acetolactate + CO2 [RHEA:25249]
Step 2 of 4: ketol-acid reductoisomerase (NADP(+)) (EC 1.1.1.86); ketol-acid reductoisomerase [NAD(P)(+)] (EC 1.1.1.383). Genes: ilvC (BJ999_002284, A0A7Y9G8P9)
  (2R)-2,3-dihydroxy-3-methylbutanoate + NADP(+) = (2S)-2-acetolactate + NADPH + H(+) [RHEA:22068]
  (2R,3R)-2,3-dihydroxy-3-methylpentanoate + NADP(+) = (S)-2-ethyl-2-hydroxy-3-oxobutanoate + NADPH + H(+) [RHEA:13493]
Step 3 of 4: dihydroxy-acid dehydratase (EC 4.2.1.9). Genes: ilvD (BJ999_006489, A0A7Y9KHM3)
  (2R,3R)-2,3-dihydroxy-3-methylpentanoate = (S)-3-methyl-2-oxopentanoate + H2O [RHEA:27694]
  (2R)-2,3-dihydroxy-3-methylbutanoate = 3-methyl-2-oxobutanoate + H2O [RHEA:24809]
Step 4 of 4: branched-chain-amino-acid transaminase (EC 2.6.1.42). Genes: BJ999_002295 (A0A7Y9G8S2)
  L-isoleucine + 2-oxoglutarate = (S)-3-methyl-2-oxopentanoate + L-glutamate [RHEA:24801]
  L-valine + 2-oxoglutarate = 3-methyl-2-oxobutanoate + L-glutamate [RHEA:24813]
  L-leucine + 2-oxoglutarate = 4-methyl-2-oxopentanoate + L-glutamate [RHEA:18321]
